Drug metabolism in Shigella dysenteriae Sd197
Subsystem of AGORA2 Shigella dysenteriae Sd197, a genome-scale metabolic model of Shigella dysenteriae Sd197, version 2.01. It holds 178 reactions and 3 genes.

1. 1-hydroxy S-ibuprofen beta-glucuronidase
   1-hydroxy S-ibuprofen-glucuronide + H2O → 1-hydroxy S-ibuprofen + D-glucuronate + H+  (cytosol)
   Genes: 300267.13.2213_56.peg or 300267.13.2214_56.peg

2. 1-OH-midazolam-glucuronide beta-glucuronidase
   1-OH-midazolam-glucuronide + H2O → 1-OH-midazolam + D-glucuronate  (cytosol)
   Genes: 300267.13.2213_56.peg or 300267.13.2214_56.peg

3. 2-hydroxy-atorvastatin-acyl-glucuronide beta-glucuronidase
   2-hydroxy-atorvastatin-acyl-glucuronide + H2O → 2-hydroxy-atorvastatin-acid / ortho-hydroxy-atorvastatin acid + D-glucuronate + H+  (cytosol)
   Genes: 300267.13.2213_56.peg or 300267.13.2214_56.peg

4. 2-hydroxy-atorvastatin-lactone-glucuronide beta-glucuronidase
   2-hydroxy-atorvastatin-lactone-glucuronide + H2O → 2-hydroxy-atorvastatin-lactone / ortho-hydroxy-atorvastatin lactone + D-glucuronate  (cytosol)
   Genes: 300267.13.2213_56.peg or 300267.13.2214_56.peg

5. 2-hydroxy-S-ibuprofen beta-glucuronidase
   2-hydroxy S-ibuprofen-glucuronide + H2O → 2-hydroxy-S-ibuprofen + D-glucuronate + H+  (cytosol)
   Genes: 300267.13.2213_56.peg or 300267.13.2214_56.peg

6. 2-Hydroxy Carbamazepine Glucuronide beta-glucuronidase
   2-Hydroxy Carbamazepine Glucuronide + H2O → 2-Hydroxycarbamazepine + D-glucuronate  (cytosol)
   Genes: 300267.13.2213_56.peg or 300267.13.2214_56.peg

7. 2-Hydroxymetronidazole Glucuronide beta-glucuronidase
   2-Hydroxymetronidazole Glucuronide + H2O → 2-Hydroxymetronidazole + D-glucuronate  (cytosol)
   Genes: 300267.13.2213_56.peg or 300267.13.2214_56.peg

8. 3-hydroxy S-ibuprofen beta-glucuronidase
   3-hydroxy S-ibuprofen-glucuronide + H2O → 3-hydroxy S-ibuprofen + D-glucuronate + H+  (cytosol)
   Genes: 300267.13.2213_56.peg or 300267.13.2214_56.peg

9. 3-Hydroxy Carbamazepine Glucuronide beta-glucuronidase
   3-Hydroxy Carbamazepine Glucuronide + H2O → 3-Hydroxycarbamazepine + D-glucuronate  (cytosol)
   Genes: 300267.13.2213_56.peg or 300267.13.2214_56.peg

10. 3-Hydroxydesloratadine Glucuronide beta-glucuronidase
   3-Hydroxydesloratadine Glucuronide + H2O → 3-Hydroxydesloratadine + D-glucuronate  (cytosol)
   Genes: 300267.13.2213_56.peg or 300267.13.2214_56.peg

11. 3-Hydroxy N-Desethylamiodarone Glucuronide (3-Hydroxy_MDEA_Glc) (M15) beta-glucuronidase
   3-Hydroxy N-Desethylamiodarone Glucuronide (3-Hydroxy_MDEA_Glc) (M15) + H2O → 3-Hydroxy N-Desethylamiodarone (3-Hydroxy_MDEA) (M8) + D-glucuronate  (cytosol)
   Genes: 300267.13.2213_56.peg or 300267.13.2214_56.peg

12. 3-Hydroxymorphinan O-Glucuronide beta-glucuronidase
   3-Hydroxymorphinan O-Glucuronide + H2O → 3-Hydroxymorphinan + D-glucuronate  (cytosol)
   Genes: 300267.13.2213_56.peg or 300267.13.2214_56.peg

13. 4-Dehydroxytempol 1-O-Glucuronide beta-glucuronidase
   4-Dehydroxytempol 1-O-Glucuronide + H2O → 4-Dehydroxytempol + D-glucuronate + H+  (cytosol)
   Genes: 300267.13.2213_56.peg or 300267.13.2214_56.peg

14. 4-OH-midazolam-glucuronide beta-glucuronidase
   4-OH-midazolam-glucuronide + H2O → 4-OH-midazolam + D-glucuronate  (cytosol)
   Genes: 300267.13.2213_56.peg or 300267.13.2214_56.peg

15. 4-Hydroxydiclofenac Glucuronide beta-glucuronidase
   4-Hydroxydiclofenac Glucuronide + H2O → 4-Hydroxydiclofenac + D-glucuronate + H+  (cytosol)
   Genes: 300267.13.2213_56.peg or 300267.13.2214_56.peg

16. 4-Hydroxybenzyl Ketoprofen Glucuronide beta-glucuronidase
   4-Hydroxybenzyl Ketoprofen Glucuronide + H2O → 4-Hydroxybenzyl Ketoprofen + D-glucuronate + H+  (cytosol)
   Genes: 300267.13.2213_56.peg or 300267.13.2214_56.peg

17. 4-Hydroxy Levamisole Glucuronide beta-glucuronidase
   4-Hydroxy Levamisole Glucuronide + H2O → 4-Hydroxy Levamisole (M1) + D-glucuronate  (cytosol)
   Genes: 300267.13.2213_56.peg or 300267.13.2214_56.peg

18. 4-Hydroxymethamphetamine Glucuronide beta-glucuronidase
   4-Hydroxymethamphetamine Glucuronide + H2O → 4-Hydroxymethamphetamine + D-glucuronate + H+  (cytosol)
   Genes: 300267.13.2213_56.peg or 300267.13.2214_56.peg

19. 4-Hydroxypropranolol Glucuronide beta-glucuronidase
   4-Hydroxypropranolol Glucuronide + H2O → 4-Hydroxypropanolol + D-glucuronate  (cytosol)
   Genes: 300267.13.2213_56.peg or 300267.13.2214_56.peg

20. 4-Hydroxy Triazolam Glucuronide beta-glucuronidase
   4-Hydroxy Triazolam Glucuronide + H2O → 4-Hydroxytriazolam + D-glucuronate  (cytosol)
   Genes: 300267.13.2213_56.peg or 300267.13.2214_56.peg

21. 4-Hydroxyvoriconazole Glucuronide beta-glucuronidase
   4-Hydroxyvoriconazole Glucuronide + H2O → 4-Hydroxyvoriconazole + D-glucuronate + H+  (cytosol)
   Genes: 300267.13.2213_56.peg or 300267.13.2214_56.peg

22. 5-hydroxy-fluvastatin-glucuronide beta-glucuronidase
   5-hydroxy-fluvastatin-glucuronide + H2O → 5-hydroxy-fluvastatin + D-glucuronate  (cytosol)
   Genes: 300267.13.2213_56.peg or 300267.13.2214_56.peg

23. 5-Hydroxy-Sulfapyridine-O-Glucuronide beta-glucuronidase
   5-Hydroxy-Sulfapyridine-O-Glucuronide + H2O → 5-Hydroxy-Sulfapyridine + D-glucuronate + H+  (cytosol)
   Genes: 300267.13.2213_56.peg or 300267.13.2214_56.peg

24. 6-beta-OH-gliclazide-glucuronide beta-glucuronidase
   6-beta-OH-gliclazide-glucuronide + H2O → 6-beta-OH-gliclazide + D-glucuronate  (cytosol)
   Genes: 300267.13.2213_56.peg or 300267.13.2214_56.peg

25. 6-hydroxy-fluvastatin-glucuronide beta-glucuronidase
   6-hydroxy-fluvastatin-glucuronide + H2O → 6-hydroxy-fluvastatin + D-glucuronate  (cytosol)
   Genes: 300267.13.2213_56.peg or 300267.13.2214_56.peg

26. 7-beta-OH-gliclazide beta-glucuronidase
   7-beta-OH-gliclazide-glucuronide + H2O → 7-beta-OH-gliclazide + D-glucuronate  (cytosol)
   Genes: 300267.13.2213_56.peg or 300267.13.2214_56.peg

27. 7-hydroxy-Efavirenz Glucuronide beta-glucuronidase
   7-hydroxy-Efavirenz Glucuronide + H2O → 7-hydroxy-Efavirenz + D-glucuronate + H+  (cytosol)
   Genes: 300267.13.2213_56.peg or 300267.13.2214_56.peg

28. 8 14-Dihydroxyefavirenz Glucuronide beta-glucuronidase
   8,14-Dihydroxyefavirenz Glucuronide + H2O → 8,14-Dihydroxyefavirenz + D-glucuronate + H+  (cytosol)
   Genes: 300267.13.2213_56.peg or 300267.13.2214_56.peg

29. 8-hydroxy-Efavirenz Glucuronide beta-glucuronidase
   8-hydroxy-Efavirenz Glucuronide + H2O → 8-hydroxy-Efavirenz + D-glucuronate + H+  (cytosol)
   Genes: 300267.13.2213_56.peg or 300267.13.2214_56.peg

30. 5-aminosalicylic acid acetylation
   5-Aminosalicylic Acid (Mesalamine) + Acetyl-CoA → N-Acetyl-5-Aminosalicylic Acid + CoA  (cytosol)
   Genes: 300267.13.1995_48.peg

31. Acetaminophen glucuronide beta-glucuronidase
   Acetaminophen glucuronide + H2O → acetaminophen/ paracetamol + D-glucuronate  (cytosol)
   Genes: 300267.13.2213_56.peg or 300267.13.2214_56.peg

32. Acetaminophen Glucuronide beta-glucuronidase
   Acetaminophen Glucuronide + H2O → acetaminophen/ paracetamol + D-glucuronate  (cytosol)
   Genes: 300267.13.2213_56.peg or 300267.13.2214_56.peg

33. Acetyl 4-Aminobenzoylglycine Glucuronide beta-glucuronidase
   Acetyl 4-Aminobenzoylglycine Glucuronide + H2O → Acetyl 4-Aminobenzoylglycine + D-glucuronate  (cytosol)
   Genes: 300267.13.2213_56.peg or 300267.13.2214_56.peg

34. Glycerone Phosphate Phosphohydrolase (Fostamatinib), periplasmatic
   O2 [periplasm] + R788 (Fostamatinib) [periplasm] → CO2 [periplasm] + H+ [cytosol] + phosphate [cytosol] + R406 [periplasm]

35. 4-Hydroxyalprazolam Glucuronide beta-glucuronidase
   4-Hydroxyalprazolam Glucuronide + H2O → 4-Hydroxyalprazolam + D-glucuronate  (cytosol)
   Genes: 300267.13.2213_56.peg or 300267.13.2214_56.peg

36. Alpha-Hydroxyalprazolam Glucuronide beta-glucuronidase
   Alpha-Hydroxyalprazolam Glucuronide + H2O → Alpha-Hydroxyalprazolam + D-glucuronate  (cytosol)
   Genes: 300267.13.2213_56.peg or 300267.13.2214_56.peg

37. Desmethylalfentanil Glucuronide (AM14 Glucuronide) beta-glucuronidase
   Desmethylalfentanil Glucuronide (AM14 Glucuronide) + H2O → Desmethylalfentanil (AM14) + D-glucuronate + H+  (cytosol)
   Genes: 300267.13.2213_56.peg or 300267.13.2214_56.peg

38. AM1c-glucuronide (cyclosporine) beta-glucuronidase
   AM1c-glucuronide (cyclosporine) + H2O → AM1c (cyclosporine) + D-glucuronate  (cytosol)
   Genes: 300267.13.2213_56.peg or 300267.13.2214_56.peg

39. N-(4-Hydroxyphenyl)Propanamide Glucuronide (AM5 Glucuronide) beta-glucuronidase
   N-(4-Hydroxyphenyl)Propanamide Glucuronide (AM5 Glucuronide) + H2O → N-(4-Hydroxyphenyl)Propanamide (AM5) + D-glucuronate + H+  (cytosol)
   Genes: 300267.13.2213_56.peg or 300267.13.2214_56.peg

40. Desmethylnoralfentanil Glucuronide (AM6 Glucuronide) beta-glucuronidase
   Desmethylnoralfentanil Glucuronide (AM6 Glucuronide) + H2O → Desmethylnoralfentanil (AM6) + D-glucuronate + H+  (cytosol)
   Genes: 300267.13.2213_56.peg or 300267.13.2214_56.peg

41. Carboxylamiodarone Glucuronide (M19) beta-glucuronidase
   Carboxylamiodarone Glucuronide (M19) + H2O → Carboxylamiodarone (M12) + D-glucuronate + H+  (cytosol)
   Genes: 300267.13.2213_56.peg or 300267.13.2214_56.peg

42. Amiodarone Glucuronide (M16) beta-glucuronidase
   Amiodarone Glucuronide (M16) + H2O → Amiodarone + D-glucuronate + H+  (cytosol)
   Genes: 300267.13.2213_56.peg or 300267.13.2214_56.peg

43. Amantadine M6 Glucuronide beta-glucuronidase
   Amantadine M6 Glucuronide + H2O → Oxidation Product Of M3 M6 + D-glucuronate  (cytosol)
   Genes: 300267.13.2213_56.peg or 300267.13.2214_56.peg

44. 4-Aminobenzoylglycine Glucuronide beta-glucuronidase
   4-Aminobenzoylglycine Glucuronide + H2O → 4-Aminobenzoylglycine + D-glucuronate  (cytosol)
   Genes: 300267.13.2213_56.peg or 300267.13.2214_56.peg

45. atorvastatin-acyl-glucuronide / G2 beta-glucuronidase
   atorvastatin-acyl-glucuronide / G2 → atorvastatin-lactone + D-glucuronate  (cytosol)
   Genes: 300267.13.2213_56.peg or 300267.13.2214_56.peg

46. atorvastatin-ether-glucuronide -G1 beta-glucuronidase
   atorvastatin-ether-glucuronide -G1 + 2 H2O → atorvastatin-acid + 2 D-glucuronate  (cytosol)
   Genes: 300267.13.2213_56.peg or 300267.13.2214_56.peg

47. atorvastatin-lactone-ether-glucuronide / G3 beta-glucuronidase
   atorvastatin-lactone-ether-glucuronide / G3 + H2O → atorvastatin-lactone + D-glucuronate  (cytosol)
   Genes: 300267.13.2213_56.peg or 300267.13.2214_56.peg

48. Bis-(P-Hydroxy-Phenyl)-Pyridyl-2-Methane Glucuronide beta-glucuronidase
   Bis-(P-Hydroxy-Phenyl)-Pyridyl-2-Methane Glucuronide + H2O → (Bis-(P-Hydroxyphenyl)-Pyridyl-2-Methane + D-glucuronate + H+  (cytosol)
   Genes: 300267.13.2213_56.peg or 300267.13.2214_56.peg

49. BILR M10 beta-glucuronidase
   BILR M10 + H2O → BILR 355 + D-glucuronate + H+  (cytosol)
   Genes: 300267.13.2213_56.peg or 300267.13.2214_56.peg

50. BILR M12 beta-glucuronidase
   BILR M12 + H2O → BILR M7 + D-glucuronate + H+  (cytosol)
   Genes: 300267.13.2213_56.peg or 300267.13.2214_56.peg

51. BILR M15 beta-glucuronidase
   BILR M15 + H2O → BILR M14 + D-glucuronate + H+  (cytosol)
   Genes: 300267.13.2213_56.peg or 300267.13.2214_56.peg

52. BILR M16 beta-glucuronidase
   BILR M16 + H2O → BILR 355 + D-glucuronate + H+  (cytosol)
   Genes: 300267.13.2213_56.peg or 300267.13.2214_56.peg

53. Bosentan Glucuronide beta-glucuronidase
   Bosentan Glucuronide + H2O → Bosentan + D-glucuronate + H+  (cytosol)
   Genes: 300267.13.2213_56.peg or 300267.13.2214_56.peg

54. Benzoic Acid Glucuronide beta-glucuronidase
   Benzoic Acid Glucuronide + H2O → benzoate + D-glucuronate + H+  (cytosol)
   Genes: 300267.13.2213_56.peg or 300267.13.2214_56.peg

55. S-carboxy ibuprofen beta-glucuronidase
   S-carboxy ibuprofen glucuronide + H2O → S-carboxy ibuprofen + D-glucuronate + H+  (cytosol)
   Genes: 300267.13.2213_56.peg or 300267.13.2214_56.peg

56. Carbamazepine Glucuronide beta-glucuronidase
   Carbamazepine Glucuronide + H2O → Carbamazepine + D-glucuronate  (cytosol)
   Genes: 300267.13.2213_56.peg or 300267.13.2214_56.peg

57. CD6168 Glucuronide beta-glucuronidase
   CD6168 Glucuronide + H2O → CD6168 + D-glucuronate + 2 H+  (cytosol)
   Genes: 300267.13.2213_56.peg or 300267.13.2214_56.peg

58. Chloramphenicol 3-Glucuronide beta-glucuronidase
   Chloramphenicol 3-Glucuronide + H2O → Chloramphenicol + D-glucuronate  (cytosol)
   Genes: 300267.13.2213_56.peg or 300267.13.2214_56.peg

59. Carboxycelecoxib Glucuronide beta-glucuronidase
   Carboxycelecoxib Glucuronide + H2O → Carboxycelecoxib + D-glucuronate + H+  (cytosol)
   Genes: 300267.13.2213_56.peg or 300267.13.2214_56.peg

60. Celecoxib Glucuronide beta-glucuronidase
   Celecoxib Glucuronide + H2O → Celecoxib + D-glucuronate  (cytosol)
   Genes: 300267.13.2213_56.peg or 300267.13.2214_56.peg

61. Clopidogrel Acyl-Beta-D-Glucuronide beta-glucuronidase
   Clopidogrel Acyl-Beta-D-Glucuronide + H2O → Clopidogrel Carboxylic Acid + D-glucuronate  (cytosol)
   Genes: 300267.13.2213_56.peg or 300267.13.2214_56.peg

62. cerivastatin-M1-glucuronide beta-glucuronidase
   cerivastatin-M1-glucuronide + H2O → cerivastatin-M1 + D-glucuronate  (cytosol)
   Genes: 300267.13.2213_56.peg or 300267.13.2214_56.peg

63. cerivastatin-M23-glucuronide beta-glucuronidase
   cerivastatin-M23-glucuronide + H2O → cerivastatin-M23 + D-glucuronate  (cytosol)
   Genes: 300267.13.2213_56.peg or 300267.13.2214_56.peg

64. Deaminated Amiodarone Glucuronide (M14) beta-glucuronidase
   Deaminated Amiodarone Glucuronide (M14) + H2O → Deaminated Amiodarone (M5) + D-glucuronate  (cytosol)
   Genes: 300267.13.2213_56.peg or 300267.13.2214_56.peg

65. Diclofenac Acyl Glucuronide beta-glucuronidase
   Diclofenac Acyl Glucuronide + H2O → Diclofenac + D-glucuronate + H+  (cytosol)
   Genes: 300267.13.2213_56.peg or 300267.13.2214_56.peg

66. Di-N-Desethylamiodarone Glucuronide Conjugate (DDEA_Glc) beta-glucuronidase
   Di-N-Desethylamiodarone Glucuronide Conjugate (DDEA_Glc) + H2O → Di-N-Desethylamiodarone (DDEA) + D-glucuronate  (cytosol)
   Genes: 300267.13.2213_56.peg or 300267.13.2214_56.peg

67. Desmethylastemozole Glucuronide beta-glucuronidase
   Desmethylastemozole Glucuronide + H2O → Desmethylastemizole + D-glucuronate  (cytosol)
   Genes: 300267.13.2213_56.peg or 300267.13.2214_56.peg

68. Digoxin 16-Glucuronide beta-glucuronidase
   Digoxin 16-Glucuronide + H2O → Digoxin + D-glucuronate + H+  (cytosol)
   Genes: 300267.13.2213_56.peg or 300267.13.2214_56.peg

69. Deleobuvir Glucuronide beta-glucuronidase
   Deleobuvir Glucuronide + H2O → Deleobuvir + D-glucuronate + 2 H+  (cytosol)
   Genes: 300267.13.2213_56.peg or 300267.13.2214_56.peg

70. Donepezil Metabolite M11 beta-glucuronidase
   Donepezil Metabolite M11 + H2O → 6-O-Desmethyldonepezil + D-glucuronate  (cytosol)
   Genes: 300267.13.2213_56.peg or 300267.13.2214_56.peg

71. Donepezil Metabolite M12 beta-glucuronidase
   Donepezil Metabolite M12 + H2O → 5-O-Desmethyl Donepezil + D-glucuronate  (cytosol)
   Genes: 300267.13.2213_56.peg or 300267.13.2214_56.peg

72. Donepezil Metabolite M13 beta-glucuronidase
   Donepezil Metabolite M13 + H2O → Donepezil Metabolite M9 + D-glucuronate  (cytosol)
   Genes: 300267.13.2213_56.peg or 300267.13.2214_56.peg

73. Donepezil Metabolite M14 beta-glucuronidase
   Donepezil Metabolite M14 + H2O → Donepezil Metabolite M9 + D-glucuronate  (cytosol)
   Genes: 300267.13.2213_56.peg or 300267.13.2214_56.peg

74. Etravarine Dihydroxylated Glucuronide beta-glucuronidase
   Etravarine Dihydroxylated Glucuronide + H2O → Etravarine Dihydroxylated (M4, M5, M6) + D-glucuronate + H+  (cytosol)
   Genes: 300267.13.2213_56.peg or 300267.13.2214_56.peg

75. Dihydroxyvoriconazole Glucuronide beta-glucuronidase
   Dihydroxyvoriconazole Glucuronide + H2O → Dihydroxyvoriconazole + D-glucuronate + H+  (cytosol)
   Genes: 300267.13.2213_56.peg or 300267.13.2214_56.peg

76. Dextrorphan O-Glucuronide beta-glucuronidase
   Dextrorphan O-Glucuronide + H2O → Dextrorphan + D-glucuronate + H+  (cytosol)
   Genes: 300267.13.2213_56.peg or 300267.13.2214_56.peg

77. Efavirenz Glucuronide beta-glucuronidase
   Efavirenz Glucuronide + H2O → Efavirenz + D-glucuronate + H+  (cytosol)
   Genes: 300267.13.2213_56.peg or 300267.13.2214_56.peg

78. Eltrombopag Glucuronide (M2) beta-glucuronidase
   Eltrombopag Glucuronide (M2) + H2O → Eltrombopag + D-glucuronate + H+  (cytosol)
   Genes: 300267.13.2213_56.peg or 300267.13.2214_56.peg

79. Eltrombopag M4 (Glucuronide Conjugate) beta-glucuronidase
   Eltrombopag M4 (Glucuronide Conjugate) + H2O → D-glucuronate + H+ + Sb_Y (Intermediate Of M4)  (cytosol)
   Genes: 300267.13.2213_56.peg or 300267.13.2214_56.peg

80. Estradiol-17-glucuronide beta-glucuronidase
   17beta-estradiol 3-glucosiduronic acid + H2O → Estradiol c + D-glucuronate + H+  (cytosol)
   Genes: 300267.13.2213_56.peg or 300267.13.2214_56.peg

81. Estriol-16-glucuronide beta-glucuronidase
   16-Glucuronide-estriol + H2O → Estriol c + D-glucuronate + H+  (cytosol)
   Genes: 300267.13.2213_56.peg or 300267.13.2214_56.peg

82. Estrone-3-glucuronide beta-glucuronidase
   estrone 3-glucosiduronic acid + H2O → Estrone cytosol + D-glucuronate + H+  (cytosol)
   Genes: 300267.13.2213_56.peg or 300267.13.2214_56.peg

83. Ezetimibe Glucuronide beta-glucuronidase
   Ezetimibe Glucuronide + H2O → Ezetimibe + D-glucuronate  (cytosol)
   Genes: 300267.13.2213_56.peg or 300267.13.2214_56.peg

84. fluvstatin-glucuronide beta-glucuronidase
   fluvstatin-glucuronide + H2O → fluvastatin + D-glucuronate  (cytosol)
   Genes: 300267.13.2213_56.peg or 300267.13.2214_56.peg

85. des-isopropyl-dihydro-fluvastatin-tetranor-glucuronide beta-glucuronidase
   des-isopropyl-dihydro-fluvastatin-tetranor-glucuronide + H2O → des-isopropyl-dihydro-fluvastatin-tetranor + D-glucuronate  (cytosol)
   Genes: 300267.13.2213_56.peg or 300267.13.2214_56.peg

86. Galantamine Glucuronide beta-glucuronidase
   Galantamine Glucuronide + H2O → D-glucuronate + Galantamine  (cytosol)
   Genes: 300267.13.2213_56.peg or 300267.13.2214_56.peg

87. Gemfibrozil 1-O-Beta-Glucuronide beta-glucuronidase
   Gemfibrozil 1-O-Beta-Glucuronide + H2O → D-glucuronate + Gemfibrozil + H+  (cytosol)
   Genes: 300267.13.2213_56.peg or 300267.13.2214_56.peg

88. M3 Glucuronide beta-glucuronidase
   M3 Glucuronide + H2O → D-glucuronate + Gemfibrozil M3 (Benzoic Acid Metabolite) + H+  (cytosol)
   Genes: 300267.13.2213_56.peg or 300267.13.2214_56.peg

89. M2 Glucuronide beta-glucuronidase
   M2 Glucuronide + H2O → D-glucuronate + Gemfibrozil M2 (Benzyl Alcohol Metabolite) + H+  (cytosol)
   Genes: 300267.13.2213_56.peg or 300267.13.2214_56.peg

90. M1 Glucuronide beta-glucuronidase
   M1 Glucuronide + H2O → D-glucuronate + Gemfibrozil M1 (4-Ring Hydroxylated Metabolite) + H+  (cytosol)
   Genes: 300267.13.2213_56.peg or 300267.13.2214_56.peg

91. glucuronide-thiomethyl-acetaminophen conjugate beta-glucuronidase
   glucuronide-thiomethyl-acetaminophen conjugate + H2O → D-glucuronate + thiomethyl-conjugate-acetaminophen  (cytosol)
   Genes: 300267.13.2213_56.peg or 300267.13.2214_56.peg

92. H+/K+ Gastric/Non-Gastric P-ATPase And ABC ATPase, periplasmatic, EC 3.6.3.10, 3.6.3.12
   ATP [cytosol] + H2O [cytosol] + potassium [periplasm] → ADP [cytosol] + H+ [periplasm] + potassium [cytosol] + phosphate [cytosol]

93. Hesperetin 3 7-Diglucuronide beta-glucuronidase
   H2O + Hesperetin 3,7-Diglucuronide → D-glucuronate + Hesperetin 7-O-Glucuronide (Aglycone Of Hesperidin)  (cytosol)
   Genes: 300267.13.2213_56.peg or 300267.13.2214_56.peg

94. Hesperetin 7-O-Glucuronide (Aglycone Of Hesperidin) beta-glucuronidase
   H2O + Hesperetin 7-O-Glucuronide (Aglycone Of Hesperidin) → D-glucuronate + Hesperetin  (cytosol)
   Genes: 300267.13.2213_56.peg or 300267.13.2214_56.peg

95. Hesperetin 3 7-Diglucuronide beta-glucuronidase
   H2O + Hesperetin 3,7-Diglucuronide → D-glucuronate + Hesperetin 3-O-Glucuronide (Aglycone Of Hesperidin)  (cytosol)
   Genes: 300267.13.2213_56.peg or 300267.13.2214_56.peg

96. Hesperetin 3-O-Glucuronide (Aglycone Of Hesperidin) beta-glucuronidase
   H2O + Hesperetin 3-O-Glucuronide (Aglycone Of Hesperidin) → D-glucuronate + Hesperetin  (cytosol)
   Genes: 300267.13.2213_56.peg or 300267.13.2214_56.peg

97. Hesperetin 3-O-Glucuronide 7-Sulfate beta-glucuronidase
   H2O + Hesperetin 3-O-Glucuronide 7-Sulfate → D-glucuronate + H+ + Hesperetin 7-O-Sulfate  (cytosol)
   Genes: 300267.13.2213_56.peg or 300267.13.2214_56.peg

98. Hesperetin 7-O-Glucuronide 3-Sulfate beta-glucuronidase
   H2O + Hesperetin 7-O-Glucuronide 3-Sulfate → D-glucuronate + H+ + Hesperetin 3-O-Sulfate  (cytosol)
   Genes: 300267.13.2213_56.peg or 300267.13.2214_56.peg

99. ibuprofen acyl glucuronide beta-glucuronidase
   H2O + ibuprofen acyl glucuronide → D-glucuronate + H+ + ibuprofen-S  (cytosol)
   Genes: 300267.13.2213_56.peg or 300267.13.2214_56.peg

100. Indomethacin Glucuronide beta-glucuronidase
   H2O + Indomethacin Glucuronide → D-glucuronate + H+ + Indomethacin  (cytosol)
   Genes: 300267.13.2213_56.peg or 300267.13.2214_56.peg

101. Indanyl Glucuronide M1 beta-glucuronidase
   H2O + Indanyl Glucuronide M1 → D-glucuronate + H+ + Indinavir  (cytosol)
   Genes: 300267.13.2213_56.peg or 300267.13.2214_56.peg

102. 5-aminosalicylic acid acetylation
   Acetyl-CoA + Isoniazid ⇌ N-Acetylisoniazid + CoA  (cytosol)
   Genes: 300267.13.1995_48.peg

103. Isosorbide 5-Mononitrate 2-Beta-D-Glucuronide beta-glucuronidase
   H2O + Isosorbide 5-Mononitrate 2-Beta-D-Glucuronide → D-glucuronate + Isosorbide 5-Mononitrate  (cytosol)
   Genes: 300267.13.2213_56.peg or 300267.13.2214_56.peg

104. Ketoprofen Glucuronide beta-glucuronidase
   H2O + Ketoprofen Glucuronide → D-glucuronate + H+ + Ketoprofen (2-(3-Benzoylphenyl)Propionic Acid)  (cytosol)
   Genes: 300267.13.2213_56.peg or 300267.13.2214_56.peg

105. Losartan-N1-glucuronide beta-glucuronidase
   H2O + Losartan-N1-glucuronide → D-glucuronate + H+ + Losartan  (cytosol)
   Genes: 300267.13.2213_56.peg or 300267.13.2214_56.peg

106. Losartan-M4 (glucuronide derivative) beta-glucuronidase
   H2O + Losartan-M4 (glucuronide derivative) → D-glucuronate + H+ + Losartan-E3174/ losartan-M6  (cytosol)
   Genes: 300267.13.2213_56.peg or 300267.13.2214_56.peg

107. Losartan-N2-glucuronide / Losartan-M7 beta-glucuronidase
   H2O + Losartan-N2-glucuronide / Losartan-M7 → D-glucuronate + H+ + Losartan  (cytosol)
   Genes: 300267.13.2213_56.peg or 300267.13.2214_56.peg

108. Midazolam-glucuronide beta-glucuronidase
   H2O + Midazolam-Glucuronide → D-glucuronate + H+ + Midazolam  (cytosol)
   Genes: 300267.13.2213_56.peg or 300267.13.2214_56.peg

109. Midazolam Glucuronide beta-glucuronidase
   H2O + Midazolam Glucuronide → D-glucuronate + Midazolam  (cytosol)
   Genes: 300267.13.2213_56.peg or 300267.13.2214_56.peg

110. Misonidazole Glucuronide beta-glucuronidase
   H2O + Misonidazole Glucuronide → D-glucuronate + Misonidazole  (cytosol)
   Genes: 300267.13.2213_56.peg or 300267.13.2214_56.peg

111. Morphine 3-Glucuronide beta-glucuronidase
   H2O + Morphine 3-Glucuronide → D-glucuronate + H+ + Morphine  (cytosol)
   Genes: 300267.13.2213_56.peg or 300267.13.2214_56.peg

112. Morphine 6-Glucuronide beta-glucuronidase
   H2O + Morphine 6-Glucuronide → D-glucuronate + H+ + Morphine  (cytosol)
   Genes: 300267.13.2213_56.peg or 300267.13.2214_56.peg

113. Metronidazole Beta-D-Glucuronide beta-glucuronidase
   H2O + Metronidazole Beta-D-Glucuronide → D-glucuronate + Metronidazole  (cytosol)
   Genes: 300267.13.2213_56.peg or 300267.13.2214_56.peg

114. Nisoldipine (M5) Glucuronide beta-glucuronidase
   H2O + Nisoldipine (M5) Glucuronide → D-glucuronate + H+ + Nisoldipine (M5)  (cytosol)
   Genes: 300267.13.2213_56.peg or 300267.13.2214_56.peg

115. Norverapamil Glucuronide beta-glucuronidase
   H2O + H+ + Norverapamil Glucuronide → D-glucuronate + Norverapamil  (cytosol)
   Genes: 300267.13.2213_56.peg or 300267.13.2214_56.peg

116. beta-glucuronidase reaction product export Norverapamil, periplasmatic
   Norverapamil [cytosol] → Norverapamil [periplasm]

117. N-Hydroxylated Phenacetin Glucuronide beta-glucuronidase
   N-Hydroxylated Phenacetin Glucuronide + H2O → N-Hydroxylated Phenacetin + D-glucuronate  (cytosol)
   Genes: 300267.13.2213_56.peg or 300267.13.2214_56.peg

118. O-Desmethylepigalantamine Glucuronide beta-glucuronidase
   H2O + O-Desmethylepigalantamine Glucuronide → D-glucuronate + O-Desmethylepigalantamine  (cytosol)
   Genes: 300267.13.2213_56.peg or 300267.13.2214_56.peg

119. O-Desmethylgalantamine Glucuronide beta-glucuronidase
   H2O + O-Desmethylgalantamine Glucuronide → D-glucuronate + O-Desmethylgalantamine  (cytosol)
   Genes: 300267.13.2213_56.peg or 300267.13.2214_56.peg

120. Etravarine Monohydroxylated Glucuronide (M7) beta-glucuronidase
   H2O + Etravarine Monohydroxylated Glucuronide (M7) → D-glucuronate + H+ + Etravarine Monohydroxylated (M1, M2, M3)  (cytosol)
   Genes: 300267.13.2213_56.peg or 300267.13.2214_56.peg

121. Phenobarbital O-Glucuronide beta-glucuronidase
   H2O + Phenobarbital O-Glucuronide → D-glucuronate + P-Hydroxyphenobarbital  (cytosol)
   Genes: 300267.13.2213_56.peg or 300267.13.2214_56.peg

122. 3-(3-Hydroxyphenyl)Propionate Glucuronide beta-glucuronidase
   H2O + 3-(3-Hydroxyphenyl)Propionate Glucuronide → D-glucuronate + p-hydroxyphenylpropionic acid  (cytosol)
   Genes: 300267.13.2213_56.peg or 300267.13.2214_56.peg

123. Phenacetin Glucuronide beta-glucuronidase
   H2O + Phenacetin Glucuronide → N-Hydroxylated Phenacetin + D-glucuronate  (cytosol)
   Genes: 300267.13.2213_56.peg or 300267.13.2214_56.peg

124. Probenecid Acyl Beta-D-Glucuronide beta-glucuronidase
   H2O + Probenecid Acyl Beta-D-Glucuronide → D-glucuronate + H+ + Probenecid  (cytosol)
   Genes: 300267.13.2213_56.peg or 300267.13.2214_56.peg

125. Prontosil Glucuronide beta-glucuronidase
   H2O + Prontosil Glucuronide → D-glucuronate + Prontosil  (cytosol)
   Genes: 300267.13.2213_56.peg or 300267.13.2214_56.peg

126. Propranolol Glucuronide beta-glucuronidase
   H2O + Propranolol Glucuronide → D-glucuronate + Propranolol  (cytosol)
   Genes: 300267.13.2213_56.peg or 300267.13.2214_56.peg

127. Paroxetine Mii Glucuronide beta-glucuronidase
   H2O + Paroxetine Mii Glucuronide → D-glucuronate + H+ + Paroxetine Mii  (cytosol)
   Genes: 300267.13.2213_56.peg or 300267.13.2214_56.peg

128. Paroxetine Mi Glucuronide beta-glucuronidase
   H2O + Paroxetine Mi Glucuronide → D-glucuronate + H+ + Paroxetine Mi  (cytosol)
   Genes: 300267.13.2213_56.peg or 300267.13.2214_56.peg

129. pitavastatin-glucuronide beta-glucuronidase
   2 H2O + pitavastatin-glucuronide → 2 D-glucuronate + 2 H+ + pitavastatin  (cytosol)
   Genes: 300267.13.2213_56.peg or 300267.13.2214_56.peg

130. pravastatin glucuronide beta-glucuronidase
   H2O + pravastatin glucuronide → D-glucuronate + pravastatin  (cytosol)
   Genes: 300267.13.2213_56.peg or 300267.13.2214_56.peg

131. Lactam N-Glucuronide Of R406 beta-glucuronidase
   H2O + Lactam N-Glucuronide Of R406 → D-glucuronate + H+ + R406  (cytosol)
   Genes: 300267.13.2213_56.peg or 300267.13.2214_56.peg

132. Glucuronide R529 beta-glucuronidase
   H2O + Glucuronide R529 → D-glucuronate + H+ + R529  (cytosol)
   Genes: 300267.13.2213_56.peg or 300267.13.2214_56.peg

133. Regorafenib-glucuronide beta-glucuronidase
   H2O + regorafenib-N-ß-glucuronide → D-glucuronate + H+ + Regorafenib  (cytosol)
   Genes: 300267.13.2213_56.peg or 300267.13.2214_56.peg

134. Repaglinide Acyl-Beta-D-Glucuronide beta-glucuronidase
   H2O + Repaglinide Acyl-Beta-D-Glucuronide → D-glucuronate + H+ + Repaglinide  (cytosol)
   Genes: 300267.13.2213_56.peg or 300267.13.2214_56.peg

135. SKF 104557 Carbamyl Glucuronide beta-glucuronidase
   H2O + SKF 104557 Carbamyl Glucuronide → CO2 + D-glucuronate + H+ + SKF 104557 (N-Despropyl Ropinirole)  (cytosol)
   Genes: 300267.13.2213_56.peg or 300267.13.2214_56.peg

136. SKF 96990 Glucuronide beta-glucuronidase
   H2O + SKF 96990 Glucuronide → D-glucuronate + SKF 96990  (cytosol)
   Genes: 300267.13.2213_56.peg or 300267.13.2214_56.peg

137. SKF 89124 Glucuronide beta-glucuronidase
   H2O + SKF 89124 Glucuronide → D-glucuronate + Hydroxy Ropinirole  (cytosol)
   Genes: 300267.13.2213_56.peg or 300267.13.2214_56.peg

138. rosuvastatin-glucuronide beta-glucuronidase
   2 H2O + rosuvastatin-glucuronide → 2 D-glucuronate + 2 H+ + rosuvastatin  (cytosol)
   Genes: 300267.13.2213_56.peg or 300267.13.2214_56.peg

139. R-6-Hydroxywarfarin Glucuronate beta-glucuronidase
   R-6-Hydroxywarfarin Glucuronate + H2O → R-6-Hydroxywarfarin + D-glucuronate + 2 H+  (cytosol)
   Genes: 300267.13.2213_56.peg or 300267.13.2214_56.peg

140. R-7-Hydroxy Warfarin Glucuronate beta-glucuronidase
   R-7-Hydroxy Warfarin Glucuronate + H2O → R-7-Hydroxywarfarin + D-glucuronate + 2 H+  (cytosol)
   Genes: 300267.13.2213_56.peg or 300267.13.2214_56.peg

141. R-8-Hydroxywarfarin Glucuronate beta-glucuronidase
   R-8-Hydroxywarfarin Glucuronate + H2O → R-8-Hydroxywarfarin + D-glucuronate + 2 H+  (cytosol)
   Genes: 300267.13.2213_56.peg or 300267.13.2214_56.peg

142. SCH 488128 beta-glucuronidase
   H2O + SCH 488128 → Ezetimibe + D-glucuronate  (cytosol)
   Genes: 300267.13.2213_56.peg or 300267.13.2214_56.peg

143. SCH 57871 Glucuronide beta-glucuronidase
   H2O + SCH 57871 Glucuronide → D-glucuronate + SCH 57871  (cytosol)
   Genes: 300267.13.2213_56.peg or 300267.13.2214_56.peg

144. Selenate reductase (2-demethylmenaquinone), periplasmatic
   2-Demethylmenaquinol 8 [cytosol] + selenate [periplasm] → 2-Demethylmenaquinone 8 [cytosol] + H2O [periplasm] + selenite [periplasm]

145. Selenate reductase (Menaquinol), periplasmatic
   Menaquinol 8 [cytosol] + selenate [periplasm] → H2O [periplasm] + Menaquinone 8 [cytosol] + selenite [periplasm]

146. Nw 1689 Acyl Glucuronide beta-glucuronidase
   H2O + Nw 1689 Acyl Glucuronide → D-glucuronate + H+ + Nw 1689 (N-Dealkylated Safinamide)  (cytosol)
   Genes: 300267.13.2213_56.peg or 300267.13.2214_56.peg

147. Sulfathiazole Glucuronide beta-glucuronidase
   H2O + Sulfathiazole Glucuronide → D-glucuronate + Sulfathiazole  (cytosol)
   Genes: 300267.13.2213_56.peg or 300267.13.2214_56.peg

148. simvastatin-acyl-glucuronide beta-glucuronidase
   H2O + simvastatin-acyl-glucuronide → D-glucuronate + H+ + simvastatin dihydroxy acid form  (cytosol)
   Genes: 300267.13.2213_56.peg or 300267.13.2214_56.peg

149. 2-Sulfamoylacetylphenol Glucuronide beta-glucuronidase
   H2O + 2-Sulfamoylacetylphenol Glucuronide → D-glucuronate + H+ + 2-Sulfamoylacetylphenol  (cytosol)
   Genes: 300267.13.2213_56.peg or 300267.13.2214_56.peg

150. SN38 glucuronide beta-glucuronidase
   H2O + SN38 glucuronide → D-glucuronate + H+ + SN-38  (cytosol)
   Genes: 300267.13.2213_56.peg or 300267.13.2214_56.peg

151. Sulfinpyrazone Glucuronide beta-glucuronidase
   H2O + Sulfinpyrazone Glucuronide → D-glucuronate + Sulfinpyrazone  (cytosol)
   Genes: 300267.13.2213_56.peg or 300267.13.2214_56.peg

152. Sulfinpyrazone Sulfone Glucuronide beta-glucuronidase
   H2O + Sulfinpyrazone Sulfone Glucuronide → D-glucuronate + Sulfinpyrazone Sulfone  (cytosol)
   Genes: 300267.13.2213_56.peg or 300267.13.2214_56.peg

153. Sitagliptin M3 (Ether Glucuronide Conjugate Of A Hydroxylated Derivative) beta-glucuronidase
   H2O + Sitagliptin M3 (Ether Glucuronide Conjugate Of A Hydroxylated Derivative) → D-glucuronate + Sitagliptin  (cytosol)
   Genes: 300267.13.2213_56.peg or 300267.13.2214_56.peg

154. Sitagliptin M4 (N-Carbomyl Glucuronide Conjugate) beta-glucuronidase
   H2O + H+ + Sitagliptin M4 (N-Carbomyl Glucuronide Conjugate) → CO2 + D-glucuronate + Sitagliptin  (cytosol)
   Genes: 300267.13.2213_56.peg or 300267.13.2214_56.peg

155. S-4-Hydroxywarfarin Glucuronate beta-glucuronidase
   S-4-Hydroxywarfarin Glucuronate + H2O → S-4-Hydroxywarfarin + D-glucuronate + 2 H+  (cytosol)
   Genes: 300267.13.2213_56.peg or 300267.13.2214_56.peg

156. S-6-Hydroxywarfarin Glucuronate beta-glucuronidase
   S-6-Hydroxywarfarin Glucuronate + H2O → S-6-Hydroxywarfarin + D-glucuronate + 2 H+  (cytosol)
   Genes: 300267.13.2213_56.peg or 300267.13.2214_56.peg

157. N-(2-Methyl-3-Chlorophenyl)-Anthranilic Acid beta-glucuronidase
   H2O + N-(2-Methyl-3-Chlorophenyl)-Anthranilic Acid → D-glucuronate + H+ + Tolfenamic Acid  (cytosol)
   Genes: 300267.13.2213_56.peg or 300267.13.2214_56.peg

158. Troglitazone Glucuronide beta-glucuronidase
   H2O + Troglitazone Glucuronide → D-glucuronate + Troglitazone  (cytosol)
   Genes: 300267.13.2213_56.peg or 300267.13.2214_56.peg

159. NAD(P) transhydrogenase, periplasmatic, EC 1.6.1.1
   2 H+ [periplasm] + NADH [cytosol] + NADP+ [cytosol] → 2 H+ [cytosol] + NAD+ [cytosol] + NADPH [cytosol]

160. N-(2-Hydroxymethyl-3-Chlorophenyl)-Anthranilic Acid beta-glucuronidase
   H2O + N-(2-Hydroxymethyl-3-Chlorophenyl)-Anthranilic Acid → D-glucuronate + H+ + Tolfenamic Acid 2  (cytosol)
   Genes: 300267.13.2213_56.peg or 300267.13.2214_56.peg

161. N-(2-Hydroxymethyl-3-Chloro-4-Hydroxyphenyl)-Anthranilic Acid beta-glucuronidase
   H2O + N-(2-Hydroxymethyl-3-Chloro-4-Hydroxyphenyl)-Anthranilic Acid → D-glucuronate + H+ + Tolfenamic Acid 2A  (cytosol)
   Genes: 300267.13.2213_56.peg or 300267.13.2214_56.peg

162. N-(2-Formyl-3-Chlorophenyl) Anthranilic Acid beta-glucuronidase
   H2O + N-(2-Formyl-3-Chlorophenyl) Anthranilic Acid → D-glucuronate + H+ + Tolfenamic Acid 3  (cytosol)
   Genes: 300267.13.2213_56.peg or 300267.13.2214_56.peg

163. Tolfenamic Acid M4A beta-glucuronidase
   H2O + Tolfenamic Acid M4A → D-glucuronate + H+ + Tolfenamic Acid 1A  (cytosol)
   Genes: 300267.13.2213_56.peg or 300267.13.2214_56.peg

164. N-(2-Methyl-3- Chloro-4-Hydroxyphenyl)-Anthranilic Acid beta-glucuronidase
   H2O + N-(2-Methyl-3- Chloro-4-Hydroxyphenyl)-Anthranilic Acid → D-glucuronate + H+ + Tolfenamic Acid 1A  (cytosol)
   Genes: 300267.13.2213_56.peg or 300267.13.2214_56.peg

165. Tolfenamic Acid M5A beta-glucuronidase
   H2O + Tolfenamic Acid M5A → D-glucuronate + Tolfenamic Acid 1B  (cytosol)
   Genes: 300267.13.2213_56.peg or 300267.13.2214_56.peg

166. Tolfenamic Acid M5B beta-glucuronidase
   H2O + Tolfenamic Acid M5B → D-glucuronate + N-(2-Methyl-3-Chloro-5-Hydroxyphenyl)-Anthranilic Acid  (cytosol)
   Genes: 300267.13.2213_56.peg or 300267.13.2214_56.peg

167. N-(2-Methyl-3-Chloro-5-Hydroxyphenyl)-Anthranilic Acid beta-glucuronidase
   H2O + N-(2-Methyl-3-Chloro-5-Hydroxyphenyl)-Anthranilic Acid → D-glucuronate + H+ + Tolfenamic Acid 1B  (cytosol)
   Genes: 300267.13.2213_56.peg or 300267.13.2214_56.peg

168. N-(2-Carboxy-3-Chlorophenyl)-Anthranilic Acid beta-glucuronidase
   H2O + N-(2-Carboxy-3-Chlorophenyl)-Anthranilic Acid → D-glucuronate + H+ + Tolfenamic Acid 4  (cytosol)
   Genes: 300267.13.2213_56.peg or 300267.13.2214_56.peg

169. N-(2-Methyl-3-Chloro-4-Metoxyphenyl)-Anthranilic Acid beta-glucuronidase
   H2O + N-(2-Methyl-3-Chloro-4-Metoxyphenyl)-Anthranilic Acid → D-glucuronate + H+ + Tolfenamic Acid 1X  (cytosol)
   Genes: 300267.13.2213_56.peg or 300267.13.2214_56.peg

170. Telmisartan Glucuronide beta-glucuronidase
   H2O + Telmisartan Glucuronide → D-glucuronate + H+ + Telmisartan  (cytosol)
   Genes: 300267.13.2213_56.peg or 300267.13.2214_56.peg

171. Tolcapone N-Acetyl Amino Glucuronide beta-glucuronidase
   H2O + Tolcapone N-Acetyl Amino Glucuronide → D-glucuronate + Tolcapone N-Acetyl Amino Metabolite  (cytosol)
   Genes: 300267.13.2213_56.peg or 300267.13.2214_56.peg

172. Tolcapone Amine Glucuronide beta-glucuronidase
   H2O + Tolcapone Amine Glucuronide → D-glucuronate + Tolcapone Amine Derivative  (cytosol)
   Genes: 300267.13.2213_56.peg or 300267.13.2214_56.peg

173. Tolcapone 3-Beta-D-Glucuronide beta-glucuronidase
   H2O + Tolcapone 3-Beta-D-Glucuronide → D-glucuronate + Tolcapone  (cytosol)
   Genes: 300267.13.2213_56.peg or 300267.13.2214_56.peg

174. Tempol 1-O-Glucuronide And 4-O-Glucoside beta-glucuronidase
   H2O + Tempol 1-O-Glucuronide And 4-O-Glucoside → D-glucuronate + H+ + Tempol 4-O-Glucoside  (cytosol)
   Genes: 300267.13.2213_56.peg or 300267.13.2214_56.peg

175. Tempol 4-O-Glucuronide beta-glucuronidase
   H2O + Tempol 4-O-Glucuronide → D-glucuronate + H+ + Tempol Hydroxylamine  (cytosol)
   Genes: 300267.13.2213_56.peg or 300267.13.2214_56.peg

176. thiomethyl-sulphoxide-acetaminophen-glucuronide beta-glucuronidase
   H2O + thiomethyl-sulphoxide-acetaminophen-glucuronide → D-glucuronate + thiomethyl-sulphoxide-conjugate-acetaminophen  (cytosol)
   Genes: 300267.13.2213_56.peg or 300267.13.2214_56.peg

177. Eltrombopag M3 (Glucuronide Conjugate) beta-glucuronidase
   2 S-Adenosyl-L-homocysteine + Eltrombopag M3 (Glucuronide Conjugate) + 4 H+ + 2 NADH → 2 S-Adenosyl-L-methionine + D-glucuronate + 2 NAD+ + Sb-611855 (Intermediate Of M3)  (cytosol)
   Genes: 300267.13.2213_56.peg or 300267.13.2214_56.peg

178. glucuronide-conjugate of 3-methoxy-acetaminophen beta-glucuronidase
   S-Adenosyl-L-methionine + glucuronide-conjugate of 3-methoxy-acetaminophen + H2O → 3-methoxy-acetaminophen + S-Adenosyl-L-homocysteine + D-glucuronate + H+  (cytosol)
   Genes: 300267.13.2213_56.peg or 300267.13.2214_56.peg

Genes: 300267.13.2213_56.peg, 300267.13.2214_56.peg, 300267.13.1995_48.peg